RNA biosynthesis > transcriptional regulation > phosphatase-type transcription factor (DBP)
Zostera marina, MapMan bin assignment (PLAZA 5.0)

Identifier: 15.5.36
Parent bin: RNA biosynthesis > transcriptional regulation

Genes assigned to this bin (4):
Zosma06g28610 Zosma01g06030 Zosma01g02300 Zosma05g07410
